Enzyme classification > EC_2 transferases > EC_2.6 transferase transferring nitrogenous group
Ceratophyllum demersum, MapMan bin assignment (PLAZA 5.0)

Identifier: 50.2.6
Parent bin: Enzyme classification > EC_2 transferases

Genes assigned to this bin (7):
- CDE06G1663
- CDE08G0573
- CDE04G2154
- CDE08G1415
- CDE07G1916
- CDE12G0755
- CDE02G0508
